# Glycerolipid metabolism - Achromobacter spanius
KEGG pathway asw00561
Organism: Achromobacter spanius (Prokaryotes > Bacteria > Betaproteobacteria > Achromobacter)
The steps and any description are KEGG's general ones. This genome's genes are matched to them by orthology.
Class: Metabolism > Lipid metabolism

## Reactions
1-Acyl-sn-glycerol 3-phosphate => Phosphatidate. Phosphatidate + CoA <=> 1-Acyl-sn-glycerol 3-phosphate + Acyl-CoA (R02241, EC 2.3.1.51). Catalysed by 1-acyl-sn-glycerol-3-phosphate acyltransferase: CVS48_01965, CVS48_03305.
Glycerol => sn-Glycerol 3-phosphate. ATP + Glycerol <=> ADP + sn-Glycerol 3-phosphate (R00847, EC 2.7.1.30). Catalysed by glycerol kinase: glpK (CVS48_03600), CVS48_22110.
Acyl phosphate + sn-Glycerol 3-phosphate => 1-Acyl-sn-glycerol 3-phosphate. Acyl phosphate + sn-Glycerol 3-phosphate <=> 1-Acyl-sn-glycerol 3-phosphate + Orthophosphate (R12241, EC 2.3.1.275). Catalysed by acyl phosphate:glycerol-3-phosphate acyltransferase: CVS48_19825.
1,2-Diacyl-sn-glycerol => Phosphatidate. ATP + 1,2-Diacyl-sn-glycerol <=> ADP + Phosphatidate (R02240, EC 2.7.1.107). Catalysed by diacylglycerol kinase (ATP): CVS48_11065.
1,2-Diacyl-sn-glycerol => 1,2-Diacyl-3-alpha-D-glucosyl-sn-glycerol. UDP-glucose + 1,2-Diacyl-sn-glycerol <=> UDP + 1,2-Diacyl-3-alpha-D-glucosyl-sn-glycerol (R10850, EC 2.4.1.337). Catalysed by 1,2-diacylglycerol 3-alpha-glucosyltransferase/glucuronosyltransferase: CVS48_07405.
Glycerol <=> Glycerone. Glycerol + NAD+ <=> Glycerone + NADH + H+ (R01034, EC 1.1.1.6). Catalysed by glycerol dehydrogenase: CVS48_14160.
D-Glyceraldehyde <=> D-Glycerate. D-Glyceraldehyde + NAD+ + H2O <=> D-Glycerate + NADH + H+ (R01752, EC 1.2.1.3). Catalysed by aldehyde dehydrogenase (NAD+): CVS48_10235, CVS48_16015, CVS48_25060.
D-Glycerate => 2-Phospho-D-glycerate. D-Glycerate + ATP <=> 2-Phospho-D-glycerate + ADP (R08572, EC 2.7.1.165). Catalysed by glycerate 2-kinase: CVS48_02000.
Glycerol <=> D-Glyceraldehyde. Glycerol + NADP+ <=> D-Glyceraldehyde + NADPH + H+ (R01041, EC 1.1.1.2). Catalysed by alcohol dehydrogenase (NADP+): CVS48_23210.
Acyl-[acyl-carrier protein] => Acyl phosphate. Acyl-[acyl-carrier protein] + Orthophosphate <=> Acyl phosphate + Acyl-carrier protein (R12240, EC 2.3.1.274). Catalysed by phosphate acyltransferase: CVS48_28330.
